AGORA2 Clostridium saccharolyticum WM1: Glutathione metabolism
Organism: Clostridium saccharolyticum WM1
3 reactions and 4 genes.

reaction | equation | compartment | EC | gene rule | PMID
Alanyl Aminopeptidase (Cys-Gly) | L-cysteinylglycine + H2O → L-cysteine + Glycine | cytosol | 3.4.11.1, 3.4.11.2, 3.4.11.23, 3.4.13.-, 3.4.13.18 | (CLOSA_RS05545 or CLOSA_RS18845) or CLOSA_RS15290 | -
Gamma-glutamyltransferase | L-cysteinylglycine + L-glutamate → Reduced glutathione + H2O | cytosol | 2.3.2.2 | - | -
Glutathione Peroxidase | 2 Reduced glutathione + Hydrogen peroxide → Oxidized glutathione + 2 H2O | cytosol | 1.11.1.9 | CLOSA_RS16050 | -

Genes: CLOSA_RS05545, CLOSA_RS18845, CLOSA_RS15290, CLOSA_RS16050